Protein modification > lipidation > glycophosphatidylinositol (GPI) anchor addition > GPI pre-assembly > GPI N-acetylglucosamine transferase complex > component PIG-P
Davidia involucrata, MapMan bin assignment (PLAZA 5.0)

Identifier: 18.3.4.1.1.4
Parent bin: Protein modification > lipidation > glycophosphatidylinositol (GPI) anchor addition > GPI pre-assembly > GPI N-acetylglucosamine transferase complex

Genes assigned to this bin (1):
- Dinv43581
